One subsystem of Path2Models BMID000000141814, a genome-scale metabolic model of Trypanosoma brucei brucei (strain 927/4 GUTat10.1): 3 reactions and 3 genes.
The model assigns no subsystems; reactions are grouped by the KEGG pathway of their KEGG reaction, so a group may be only a fragment of its pathway. Arrows are two-way because the pipeline did not curate directions.

reaction | equation | compartment | EC | gene rule | PMID
Aldehyde:NAD+ oxidoreductase | H2O + perillyl aldehyde + NAD(+) ⇌ 2 H(+) + NADH(2-) + perillate | intracellular | 1.2.1.3 | Tb927_6_3050 or Tb927_6_4210 | -
alpha-Pinene dehydrogenase | H2O + Myrtenol + an oxidized electron acceptor ⇌ AH2 + dioxygen + alpha-pinene | intracellular | 1.14.-.- | Tb927_3_680 | -
alpha-Pinene monooxygenase | H2O + pinocarveol ⇌ 2 H(+) + dioxygen + alpha-pinene + 2 e(-) | intracellular | 1.14.-.- | Tb927_3_680 | -

Subsystem: Limonene and pinene degradation